Cellular respiration > tricarboxylic acid cycle > succinyl-CoA ligase dimer > alpha subunit
Arabidopsis thaliana, MapMan bin assignment (Mercator4 X4, Ensembl Plants 39)

Identifier: 2.3.5.1
Parent bin: Cellular respiration > tricarboxylic acid cycle > succinyl-CoA ligase dimer

Genes assigned to this bin (1):
- AT5G23250 (Succinyl-CoA ligase, alpha subunit)
